Curcumin Degradation (SMP0465534)

Organism: Campylobacter gracilis RM3268
Category: Metabolite Pathway / Metabolic
Propagated by homology from SMP0001910

Description:
Curcumin is metabolized by being reduced through a NADPH dependent curcumin reductase resulting in a dihydrocurcumin. This compound is then reduced again through a NADPH-dependent dihydrocurcumin reductase resulting in a tetrahydrocurcumin. It is not know yet how this compound enters E.coli

Genes in the diagram:
CAMGR0001_1123

Compounds and other labels in the diagram:
Curcumin; Dihydrocurcumin; Hydrogen Ion; NADP; NADPH; Protein; Tetrahydrocurcumin